Free fatty acid receptors

Organism: Xenopus tropicalis
Source: Reactome R-XTR-444209

Inferred computationally, by protein orthology, from the curated human pathway; names of forms and residue numbers follow that pathway's proteins.

Part of: Class A/1 (Rhodopsin-like receptors)

Evidence (PubMed): 17052194, 19630535, 15684720

Steps (the source gives no order):

1. Receptor FFAR3 binds carboxylates
Inputs: ffar2 [plasma membrane] + FFAR3 ligands [extracellular region]
Outputs: FFAR3:FFAR3 ligands [plasma membrane]
Where:
  FFAR3 ligands = any of BUT, C2H5COO-, Valerate, CH3COO-, HCOOH
  BUT = butyrate
  C2H5COO- = propionic acid
  CH3COO- = acetic acid
  HCOOH = formate
  FFAR3:FFAR3 ligands = complex of ffar2, FFAR3 ligands
Evidence (PubMed): 12496283

2. Receptor FFAR2 binds carboxylates
Inputs: FFAR2 ligands [extracellular region] + FFAR2 [plasma membrane]
Outputs: FFAR2:FFAR2 ligands [plasma membrane]
Where:
  FFAR2 ligands = any of CH3COO-, C2H5COO-, BUT, Valerate, HXA, HCOOH
  HXA = hexanoate
  FFAR2:FFAR2 ligands = complex of FFAR2 ligands, FFAR2
Evidence (PubMed): 12496283

Genes (1): ffar2